Cell division > cell cycle organisation > metaphase to anaphase transition > Anaphase-Promoting Complex/Cyclosome (APC/C)-dependent ubiquitination
Oryza sativa Japonica Group, MapMan bin assignment (MapMan store resource 541)

Identifier: 13.2.4.1
Parent bin: Cell division > cell cycle organisation > metaphase to anaphase transition
Child terms with annotated genes: Cell division > cell cycle organisation > metaphase to anaphase transition > Anaphase-Promoting Complex/Cyclosome (APC/C)-dependent ubiquitination > APC/C E3 ubiquitin protein ligase complex (10); Cell division > cell cycle organisation > metaphase to anaphase transition > Anaphase-Promoting Complex/Cyclosome (APC/C)-dependent ubiquitination > E2 ubiquitin-conjugating protein (1); Cell division > cell cycle organisation > metaphase to anaphase transition > Anaphase-Promoting Complex/Cyclosome (APC/C)-dependent ubiquitination > activator protein (CCS52) (2); Cell division > cell cycle organisation > metaphase to anaphase transition > Anaphase-Promoting Complex/Cyclosome (APC/C)-dependent ubiquitination > activator protein (CDC20) (3)

Cell division > cell cycle organisation > metaphase to anaphase transition > Anaphase-Promoting Complex/Cyclosome (APC/C)-dependent ubiquitination > APC/C E3 ubiquitin protein ligase complex (10):
LOC4330199, LOC4352845, LOC4330947, LOC4339716, LOC4332583, LOC4336204, LOC4341553, LOC_Os03g13370, LOC9272104, LOC4337822

Cell division > cell cycle organisation > metaphase to anaphase transition > Anaphase-Promoting Complex/Cyclosome (APC/C)-dependent ubiquitination > E2 ubiquitin-conjugating protein (1):
LOC4325174

Cell division > cell cycle organisation > metaphase to anaphase transition > Anaphase-Promoting Complex/Cyclosome (APC/C)-dependent ubiquitination > activator protein (CCS52) (2):
LOC4326397, LOC4331448

Cell division > cell cycle organisation > metaphase to anaphase transition > Anaphase-Promoting Complex/Cyclosome (APC/C)-dependent ubiquitination > activator protein (CDC20) (3):
LOC4346480 LOC4330430 LOC4336870
